AGORA2 Citrobacter amalonaticus YG6: Benzoate degradation
Organism: Citrobacter amalonaticus YG6
10 reactions and 13 genes.

reaction | equation | compartment | EC | gene rule | PMID
2-Oxo-2,5-dihydrofuran-5-acetate delta3-delat2-isomerase | Muconolactone ⇌ 5-Oxo-4,5-dihydrofuran-2-acetate | cytosol | 5.3.3.4 | Citrobacter_amalonaticus_YG6__.RAST.CDS.2948 | -
3-oxoadipate enol-lactone hydrolase | 5-Oxo-4,5-dihydrofuran-2-acetate + H2O → 3-Oxoadipate + H+ | cytosol | 3.1.1.24 | Citrobacter_amalonaticus_YG6__.RAST.CDS.3266 | -
protocatechuate 3,4-dioxygenase | Protocatechuate + O2 → 3-Carboxy-cis,cis-muconate + 2 H+ | cytosol | 1.13.11.3 | Citrobacter_amalonaticus_YG6__.RAST.CDS.3309 or Citrobacter_amalonaticus_YG6__.RAST.CDS.3310 | -
2-Carboxy-2,5-dihydro-5-oxofuran-2-acetate lyase (decyclizing) | 2-Carboxy-2,5-dihydro-5-oxofuran-2-acetate ⇌ 3-Carboxy-cis,cis-muconate + H+ | cytosol | 5.5.1.2 | Citrobacter_amalonaticus_YG6__.RAST.CDS.3265 or Citrobacter_amalonaticus_YG6__.RAST.CDS.2201 | -
benzoate 1,2-dioxygenase | benzoate + H+ + NADH + O2 → cis-1,2-dihydroxycyclohexa-3,5-diene-1-carboxylate + NAD+ | cytosol | 1.14.12.10 | Citrobacter_amalonaticus_YG6__.RAST.CDS.2945 or Citrobacter_amalonaticus_YG6__.RAST.CDS.2946 | -
1,2-dihydrodihydroxybenzoate dehydrogenase | cis-1,2-dihydroxycyclohexa-3,5-diene-1-carboxylate + NAD+ → Catechol + CO2 + H+ + NADH | cytosol | 1.3.1.25 | Citrobacter_amalonaticus_YG6__.RAST.CDS.2943 | -
catechol 1,2-dioxygenase | Catechol + O2 → cis,cis-Muconate + H+ | cytosol | 1.13.11.1 | Citrobacter_amalonaticus_YG6__.RAST.CDS.2947 | -
muconate cycloisomerase | cis,cis-Muconate + H+ ⇌ mucolactone | cytosol | 5.5.1.1 | Citrobacter_amalonaticus_YG6__.RAST.CDS.2949 | -
Benzoate 1,2-dioxygenase, NADP | benzoate + H+ + NADPH + O2 → cis-1,2-dihydroxycyclohexa-3,5-diene-1-carboxylate + NADP+ | cytosol | 1.14.12.10 | Citrobacter_amalonaticus_YG6__.RAST.CDS.2945 or Citrobacter_amalonaticus_YG6__.RAST.CDS.2946 | -
4-carboxymuconolactone decarboxylase | 2-Carboxy-2,5-dihydro-5-oxofuran-2-acetate + H+ → 5-Oxo-4,5-dihydrofuran-2-acetate + CO2 | cytosol | 4.1.1.44 | Citrobacter_amalonaticus_YG6__.RAST.CDS.3267 or Citrobacter_amalonaticus_YG6__.RAST.CDS.3782 | -

Genes: Citrobacter_amalonaticus_YG6__.RAST.CDS.2948, Citrobacter_amalonaticus_YG6__.RAST.CDS.3309, Citrobacter_amalonaticus_YG6__.RAST.CDS.3310, Citrobacter_amalonaticus_YG6__.RAST.CDS.2945, Citrobacter_amalonaticus_YG6__.RAST.CDS.2946, Citrobacter_amalonaticus_YG6__.RAST.CDS.2943, Citrobacter_amalonaticus_YG6__.RAST.CDS.2947, Citrobacter_amalonaticus_YG6__.RAST.CDS.3267, Citrobacter_amalonaticus_YG6__.RAST.CDS.3782, Citrobacter_amalonaticus_YG6__.RAST.CDS.2949, Citrobacter_amalonaticus_YG6__.RAST.CDS.3266, Citrobacter_amalonaticus_YG6__.RAST.CDS.3265, Citrobacter_amalonaticus_YG6__.RAST.CDS.2201